A KEGG organism pathway
Organism: Leptothrix cholodnii (Prokaryotes > Bacteria > Betaproteobacteria > Leptothrix)
The steps and any description are KEGG's general ones. This genome's genes are matched to them by orthology.

[Reactions]
- Urea => CO2. Urea + H2O <=> CO2 + 2 Ammonia (R00131, EC 3.5.1.5). Catalysed by urease subunit alpha: Lcho_1076; urease subunit beta: Lcho_1077; urease subunit gamma: Lcho_1079.
- Urea-1-carboxylate => CO2. Urea-1-carboxylate + H2O <=> 2 CO2 + 2 Ammonia (R00005, EC 3.5.1.54). Catalysed by allophanate hydrolase: Lcho_3031.
- Urea => HCO3-. Urea + 2 H2O <=> HCO3- + 2 Ammonia (R13420, EC 3.5.1.5). Catalysed by urease subunit alpha: Lcho_1076; urease subunit beta: Lcho_1077; urease subunit gamma: Lcho_1079.
- 1-Carboxybiuret => Urea-1,3-dicarboxylate. 1-Carboxybiuret + H2O <=> Urea-1,3-dicarboxylate + Ammonia (R12333, EC 3.5.1.131). Catalysed by 1-carboxybiuret hydrolase: Lcho_3028.
- Biuret => Urea-1-carboxylate. Biuret + H2O <=> Urea-1-carboxylate + Ammonia (R05563, EC 3.5.1.84). Catalysed by biuret amidohydrolase: Lcho_3023.
- Triuret + H2O <=> 1-Carboxybiuret + Ammonia (R13636, EC 3.5.2.-). Catalysed by triuret hydrolase: Lcho_3021.

The pathway described above: Atrazine degradation - Leptothrix cholodnii
KEGG pathway lch00791
Class: Metabolism > Xenobiotics biodegradation and metabolism
